Organism: Phaseolus vulgaris
Source: CommonbeanCyc enzyme list, placed on PMN pathways by enzyme name (computationally predicted pathway/genome database)

Steps:
1. hν [cytosol] + 2 plastoquinone + 4 H+ [out] + 2 H2O [in] => 2 plastoquinol + 4 H+ [in] + dioxygen [in] (EC 1.10.3.9)
   enzyme: photosystem II, encoded by Phvul.009G098000, Phvul.006G102000, Phvul.009G011900, Phvul.008G162200, Phvul.002G236100, Phvul.011G143800, Phvul.008G292600, Phvul.005G090800, Phvul.003G132500, Phvul.001G039200, Phvul.001G066100, Phvul.008G014100, Phvul.001G119100, Phvul.001G000400, Phvul.010G068100, Phvul.009G081400, Phvul.001G224100, Phvul.009G228600, Phvul.009G008400, Phvul.009G134500, Phvul.009G188400, Phvul.009G224400
2. a plastoquinol + 2 oxidized plastocyanin [in] + 2 H+ [out] => a plastoquinone + 4 H+ [in] + 2 reduced plastocyanin [in] (EC 7.1.1.6)
   enzyme: plastoquinol-plastocyanin reductase, encoded by Phvul.002G278104, Phvul.004G081500, Phvul.001G117600, Phvul.005G109400
3. hν [cytosol] + a reduced plastocyanin [in] + an oxidized ferredoxin [iron-sulfur] cluster [out] => an oxidized plastocyanin [in] + a reduced ferredoxin [iron-sulfur] cluster [out] (EC 1.97.1.12)
   enzyme: photosystem I, encoded by Phvul.011G096400, Phvul.010G120100, Phvul.002G140800, Phvul.009G040300, Phvul.009G258500, Phvul.011G128115, Phvul.002G269400, Phvul.L001631, Phvul.010G068700, Phvul.009G216400, Phvul.010G068800, Phvul.005G004000
4. NADP+ [out] + H+ [out] + 2 reduced ferredoxin [iron-sulfur] cluster [out] <=> 2 oxidized ferredoxin [iron-sulfur] cluster [out] + NADPH [out] (EC 1.18.1.2)
   enzyme: ferredoxin-NADP+ reductase, encoded by Phvul.006G128400, Phvul.002G108000, Phvul.003G263200
5. glycerone phosphate + D-glyceraldehyde 3-phosphate <=> β-D-fructofuranose 1,6-bisphosphate (EC 4.1.2.13)
   enzyme: fructose-bisphosphate aldolase, encoded by Phvul.009G003100, Phvul.007G222900, Phvul.008G189200, Phvul.008G282000, Phvul.011G039100, Phvul.007G033800
   follows step 13
6. β-D-fructofuranose 1,6-bisphosphate + H2O => β-D-fructofuranose 6-phosphate + phosphate (EC 3.1.3.11; location: periplasm (sensu Gram-negative Bacteria), cytosol)
   enzyme: fructose-1,6-bisphosphatase, encoded by Phvul.007G079500, Phvul.002G213400, Phvul.004G095800, Phvul.004G128900, Phvul.008G112000
7. β-D-fructofuranose 6-phosphate + D-glyceraldehyde 3-phosphate <=> D-erythrose 4-phosphate + D-xylulose 5-phosphate (EC 2.2.1.1)
   enzyme: transketolase, encoded by Phvul.003G037400, Phvul.007G006600
8. D-xylulose 5-phosphate <=> D-ribulose 5-phosphate (EC 5.1.3.1)
   enzyme: ribulose-phosphate 3-epimerase, encoded by Phvul.001G095400, Phvul.003G188800
   follows step 16
9. D-ribulose 5-phosphate + ATP => H+ + D-ribulose-1,5-bisphosphate + ADP (EC 2.7.1.19)
   enzyme: phosphoribulokinase, encoded by Phvul.002G133100
   follows step 17
10. D-ribulose-1,5-bisphosphate + CO2 + H2O => 2 3-phospho-D-glycerate + 2 H+ (EC 4.1.1.39)
   enzyme: ribulose bisphosphate carboxylase, encoded by Phvul.011G089000, Phvul.009G144500, Phvul.003G029300, Phvul.004G064800, Phvul.004G073400, Phvul.004G121633, Phvul.004G073450
11. 3-phospho-D-glycerate + ATP <=> 3-phospho-D-glyceroyl phosphate + ADP (EC 2.7.2.3)
   enzyme: phosphoglycerate kinase, encoded by Phvul.005G050700, Phvul.004G065300, Phvul.005G050800
12. 3-phospho-D-glyceroyl phosphate + NADPH + H+ => D-glyceraldehyde 3-phosphate + phosphate + NADP+ (EC 1.2.1.13)
   enzyme: glyceraldehyde-3-phosphate dehydrogenase, encoded by Phvul.009G168400, Phvul.005G059200, Phvul.004G057600, Phvul.009G006600, Phvul.001G098100, Phvul.004G057700, Phvul.001G259000, Phvul.009G168500
13. D-glyceraldehyde 3-phosphate <=> glycerone phosphate (EC 5.3.1.1)
   enzyme: triose-phosphate isomerase, encoded by Phvul.L005643, Phvul.001G181000
14. D-sedoheptulose 1,7-bisphosphate <=> glycerone phosphate + D-erythrose 4-phosphate (EC 4.1.2.13)
   no enzyme is linked to this step in the database
15. H2O + D-sedoheptulose 1,7-bisphosphate => D-sedoheptulose 7-phosphate + phosphate (EC 3.1.3.37)
   enzyme: sedoheptulose bisphosphatase, encoded by Phvul.001G240200
16. D-sedoheptulose 7-phosphate + D-glyceraldehyde 3-phosphate <=> D-ribose 5-phosphate + D-xylulose 5-phosphate (EC 2.2.1.1)
   enzyme: transketolase, encoded by Phvul.003G037400, Phvul.007G006600
17. D-ribose 5-phosphate <=> D-ribulose 5-phosphate (EC 5.3.1.6)
   enzyme: ribose-5-phosphate isomerase, encoded by Phvul.006G099800, Phvul.006G122300, Phvul.006G100600, Phvul.007G036500, Phvul.002G234600

Genes (83): Phvul.009G098000, Phvul.006G102000, Phvul.009G011900, Phvul.008G162200, Phvul.002G236100, Phvul.011G143800, Phvul.008G292600, Phvul.005G090800, Phvul.003G132500, Phvul.001G039200, Phvul.001G066100, Phvul.008G014100, Phvul.001G119100, Phvul.001G000400, Phvul.010G068100, Phvul.009G081400, Phvul.001G224100, Phvul.009G228600, Phvul.009G008400, Phvul.009G134500, Phvul.009G188400, Phvul.009G224400, Phvul.002G278104, Phvul.004G081500, Phvul.001G117600, Phvul.005G109400, Phvul.011G096400, Phvul.010G120100, Phvul.002G140800, Phvul.009G040300, Phvul.009G258500, Phvul.011G128115, Phvul.002G269400, Phvul.L001631, Phvul.010G068700, Phvul.009G216400, Phvul.010G068800, Phvul.005G004000, Phvul.006G128400, Phvul.002G108000, Phvul.003G263200, Phvul.009G003100, Phvul.007G222900, Phvul.008G189200, Phvul.008G282000, Phvul.011G039100, Phvul.007G033800, Phvul.007G079500, Phvul.002G213400, Phvul.004G095800, Phvul.004G128900, Phvul.008G112000, Phvul.003G037400, Phvul.007G006600, Phvul.001G095400, Phvul.003G188800, Phvul.002G133100, Phvul.011G089000, Phvul.009G144500, Phvul.003G029300, Phvul.004G064800, Phvul.004G073400, Phvul.004G121633, Phvul.004G073450, Phvul.005G050700, Phvul.004G065300, Phvul.005G050800, Phvul.009G168400, Phvul.005G059200, Phvul.004G057600, Phvul.009G006600, Phvul.001G098100, Phvul.004G057700, Phvul.001G259000, Phvul.009G168500, Phvul.L005643, Phvul.001G181000, Phvul.001G240200, Phvul.006G099800, Phvul.006G122300, Phvul.006G100600, Phvul.007G036500, Phvul.002G234600

The pathway described above is: oxygenic photosynthesis

Identifier: PHOTOALL-PWY
Synonyms: C3 photosynthesis
Pathway class: Photosynthesis
Sub-pathways: Calvin-Benson-Bassham cycle; photosynthesis light reactions
Linked pathways: CO2 -> CO2 input
Expected taxonomic range: Glaucocystophyceae; Haptophyceae; Rhizaria; stramenopiles; Cryptophyta; Euglenozoa; Rhodophyta; Cyanobacteriota; Viridiplantae

Summary (from the reference record of this pathway):
Photosynthesis is a process in which energy from sunlight is harvested and used to fix CO2 into carbohydrates. Photosynthesis occurrs in bacteria, algae, phytoplankton and higher plants. During photosynthesis the solar energy is trapped by light-harvesting complexes, and used to split a donor molecule, generating high potential electrons that are channeled to NADP+, forming NADPH, which can be used to reduce CO2.

In oxygenic photosynthesis the donor molecule is water, resulting in the release of molecular dioxygen. Some bacteria perform anoxygenic photosynthesis, in which different donor molecules are used for production of high potential electrons. An example are phototrophic sufur bacteria, which use sulfide, releasing molecular sulfur as a by-product.

Photosynthesis is divided into two general subprocesses: the "light reactions" and the "dark reactions". The light reactions comprise the trapping of sunlight, the production of NADPH and ATP, and the release of molecular dioxygen (see photosynthesis light reactions).

The dark reactions, better known as the Calvin-Benson-Bassham cycle, comprise of the use of NADPH and ATP to fix CO2 and produce carbohydrates.
